Phospholipid metabolism in Petrotoga mexicana DSM 14811

Class: Lipid metabolism. Proteins placed by automatic annotation (unreviewed entries).

Member: acyl phosphate:glycerol-3-phosphate acyltransferase (EC 2.3.1.275). Genes: plsY (X927_06325, A0A2K1P8T4), plsY (X927_05610, A0A2K1P9I8)
  an acyl phosphate + sn-glycerol 3-phosphate = a 1-acyl-sn-glycero-3-phosphate + phosphate [RHEA:34075]
Member: phosphate acyltransferase (EC 2.3.1.274). Genes: plsX (X927_00860, A0A2K1PEY9)
  a fatty acyl-[ACP] + phosphate = an acyl phosphate + holo-[ACP] [RHEA:42292]
